# Mycolic acid biosynthesis - Salinicola sp. JS01
KEGG pathway sajs00074
Organism: Salinicola sp. JS01 (Prokaryotes > Bacteria > other Gammaproteobacteria > Salinicola)
Genes are placed on KEGG's reference pathway by orthology. The organism may not use every step.
Class: Metabolism > Lipid metabolism

## Reactions
- Malonyl-CoA + Acyl-carrier protein => Malonyl-[acyl-carrier protein]. Malonyl-CoA + Acyl-carrier protein <=> CoA + Malonyl-[acyl-carrier protein] (R01626, EC 2.3.1.39). Catalysed by [acyl-carrier-protein] S-malonyltransferase: fabD (QO259_07505).
- Apo-[acyl-carrier protein] => Acyl-carrier protein. CoA + Apo-[acyl-carrier protein] <=> Adenosine 3',5'-bisphosphate + Acyl-carrier protein (R01625, EC 2.7.8.7). Catalysed by enterobactin synthetase component D / holo-[acyl-carrier protein] synthase: QO259_04370.
